Pathway: Xylene degradation - Burkholderia anthina
KEGG pathway bann00622
Organism: Burkholderia anthina (Prokaryotes > Bacteria > Betaproteobacteria > Burkholderia)
The steps and any description are KEGG's general ones. This genome's genes are matched to them by orthology.
Only part of this genome's gene assignments is listed here.
Class: Metabolism > Xenobiotics biodegradation and metabolism

## Catechol meta-cleavage, catechol => acetyl-CoA / 4-methylcatechol => propanoyl-CoA (module M00569, partly present)
1. Catechol => 2-Hydroxymuconate semialdehyde. Reaction R00816.
2. 2-Hydroxymuconate semialdehyde => 2-Hydroxymuconate. 2-Hydroxymuconate semialdehyde + NAD+ + H2O <=> 2-Hydroxymuconate + NADH + H+ (R02762, EC 1.2.1.85). Catalysed by aminomuconate-semialdehyde/2-hydroxymuconate-6-semialdehyde dehydrogenase: JFN94_19120.
3. 2-Hydroxymuconate <=> gamma-Oxalocrotonate (R03966, EC 5.3.2.6). Catalysed by 4-oxalocrotonate tautomerase: JFN94_19145, JFN94_22030, JFN94_27285.
4. gamma-Oxalocrotonate => 2-Hydroxy-2,4-pentadienoate. gamma-Oxalocrotonate <=> 2-Hydroxy-2,4-pentadienoate + CO2 (R02602, EC 4.1.1.77). Catalysed by 2-oxo-3-hexenedioate decarboxylase: dmpH (JFN94_19140).
5. 2-Hydroxy-2,4-pentadienoate => 4-Hydroxy-2-oxopentanoate. 2-Hydroxy-2,4-pentadienoate + H2O <=> 4-Hydroxy-2-oxopentanoate (R02601, EC 4.2.1.80). Catalysed by 2-keto-4-pentenoate hydratase: JFN94_26790; 2-oxopent-4-enoate/cis-2-oxohex-4-enoate hydratase: dmpE (JFN94_19125), dmpE (JFN94_25650).
6. 4-Hydroxy-2-oxopentanoate => Pyruvate + Acetaldehyde. Acetaldehyde + Pyruvate <=> 4-Hydroxy-2-oxopentanoate (R00750, EC 4.1.3.39). Catalysed by 4-hydroxy 2-oxovalerate aldolase: dmpG (JFN94_18715), dmpG (JFN94_26780); 4-hydroxy-2-oxovalerate/4-hydroxy-2-oxohexanoate aldolase: dmpG (JFN94_19135), dmpG (JFN94_25660).
7. Acetaldehyde <=> Acetyl-CoA. Acetaldehyde + CoA + NAD+ <=> Acetyl-CoA + NADH + H+ (R00228, EC 1.2.1.10). Catalysed by acetaldehyde/propanal dehydrogenase: JFN94_19130, JFN94_25655.
8. New starting compound: 4-Methylcatechol => 2-Hydroxy-5-methyl-cis,cis-muconic semialdehyde. Reaction R05295.
9. 2-Hydroxy-5-methyl-cis,cis-muconic semialdehyde => 2-Hydroxy-5-methyl-cis,cis-muconate. 2-Hydroxy-5-methyl-cis,cis-muconic semialdehyde + NAD+ + H2O <=> 2-Hydroxy-5-methyl-cis,cis-muconate + NADH + H+ (R05353, EC 1.2.1.85). Catalysed by aminomuconate-semialdehyde/2-hydroxymuconate-6-semialdehyde dehydrogenase: JFN94_19120.
10. 2-Hydroxy-5-methyl-cis,cis-muconate <=> 2-Oxo-5-methyl-cis-muconate (R05389, EC 5.3.2.6). Catalysed by 4-oxalocrotonate tautomerase: JFN94_19145, JFN94_22030, JFN94_27285.
11. 2-Oxo-5-methyl-cis-muconate => 2-Hydroxy-cis-hex-2,4-dienoate. 2-Oxo-5-methyl-cis-muconate <=> 2-Hydroxy-cis-hex-2,4-dienoate + CO2 (R05374, EC 4.1.1.77). Catalysed by 2-oxo-3-hexenedioate decarboxylase: dmpH.
12. 2-Hydroxy-cis-hex-2,4-dienoate => 4-Hydroxy-2-oxohexanoic acid. 2-Hydroxy-cis-hex-2,4-dienoate + H2O <=> 4-Hydroxy-2-oxohexanoic acid (R05864, EC 4.2.1.132). Catalysed by 2-oxopent-4-enoate/cis-2-oxohex-4-enoate hydratase: dmpE.
13. 4-Hydroxy-2-oxohexanoic acid => Pyruvate + Propanal. Propanal + Pyruvate <=> 4-Hydroxy-2-oxohexanoic acid (R05298, EC 4.1.3.43). Catalysed by 4-hydroxy-2-oxovalerate/4-hydroxy-2-oxohexanoate aldolase: dmpG.
14. Propanal <=> Propanoyl-CoA. Propanal + NAD+ + CoA <=> Propanoyl-CoA + NADH + H+ (R09097, EC 1.2.1.87). Catalysed by acetaldehyde/propanal dehydrogenase: JFN94_19130, JFN94_25655.
